Protein lipoylation via exogenous pathway in Dromaius novaehollandiae

Class: Protein modification. Proteins placed by automatic annotation (unreviewed entries).

Sub-pathway: protein N(6)-(lipoyl)lysine from lipoate
Step 2 of 2: lipoyl amidotransferase (EC 2.3.1.200). Genes: LIPT1 (A0A8C4KMD2)
  N(6)-[(R)-lipoyl]-L-lysyl-[glycine-cleavage complex H protein] + L-lysyl-[lipoyl-carrier protein] = L-lysyl-[glycine-cleavage complex H protein] + N(6)-[(R)-lipoyl]-L-lysyl-[lipoyl-carrier protein] [RHEA:16413]
  (R)-lipoyl-5'-AMP + L-lysyl-[lipoyl-carrier protein] = N(6)-[(R)-lipoyl]-L-lysyl-[lipoyl-carrier protein] + AMP + 2 H(+) [RHEA:20473]
